EMBL GEMs Acidithiobacillus ferrivorans SS3: Glutamate metabolism
Organism: Acidithiobacillus ferrivorans SS3
4 reactions and 7 genes.
The model file names no subsystems; reactions are grouped by the subsystem or pathway that their identifiers have in BiGG, VMH, KEGG or MetaCyc, so a group may be only a fragment of its pathway.

reaction | equation | compartment | EC | gene rule | PMID
Glutamine synthetase | ATP + L-Glutamate + Ammonium => ADP + L-Glutamine + H+ + Phosphate | cytosol | 6.3.1.2 | WP_014028305.1 or WP_014029696.1 | -
Glutaminase | L-Glutamine + H2O => L-Glutamate + Ammonium | cytosol | 6.3.5.5 | WP_014029624.1 | -
Glutamate Decarboxylase | L-Glutamate + H+ => 4-Aminobutanoate + CO2 | cytosol | 4.1.1.15 | WP_014029001.1 or WP_014029944.1 | -
Glutamate synthase (NADPH) | 2-Oxoglutarate + L-Glutamine + H+ + NADPH => 2 L-Glutamate + NADP+ | cytosol | 1.4.1.13 | WP_014029533.1 and WP_014029534.1 | -